tetrahydrofolate biosynthesis I

Organism: Manihot esculenta
Source: CassavaCyc enzyme list, placed on PMN pathways by enzyme name (computationally predicted pathway/genome database)

Identifier: PWY-6614
Synonyms: folic acid biosynthesis I; folate biosynthesis I; THF biosynthesis I
Pathway class: Folate Biosynthesis
Linked pathways: 5,6,7,8-tetrahydrofolate -> folate polyglutamylation; (7,8-dihydropterin-6-yl)methyl diphosphate -> 6-hydroxymethyl-dihydropterin diphosphate biosynthesis I; 4-aminobenzoate -> 4-aminobenzoate biosynthesis; a tetrahydrofolate -> folate polyglutamylation
Evidence in the reference record: experimental

Summary (from the reference record of this pathway):
General Background Tetrahydrofolate (vitamin B9) and its derivatives, commonly termed folates, are essential cofactors that facilitate the transfer of one-carbon units from donor molecules into important biosynthetic pathways leading to methionine, purine, and pyrimidine biosynthesis. Folates also mediate the interconversion of serine and glycine, play a role in histidine catabolism [PMID 11001804], and in plants are also involved in photorespiration, amino acid metabolism and chloroplastic protein biosynthesis [PMID 11960743] [PMID 12644692]. Folates are abundant in green leaves, and folic acid was initially isolated from a large amount (four tons) of spinach leaves. The name folate is derived from the Latin folium (leaf) [PMID 3067148]. Folates are modified by the addition of glutamate moieties conjugated one to another via a series of γ-glutamyl links to form an oligo-γ-glutamyl tail. The polyglutamylated forms are usually preferred by the enzymes that use folates since the turnover rate of those compounds is markedly increased [PMID 9190084]. In addition, in eukaryotic cells the glutamylated forms of folate facilitate the retention of the vitamin within the cell and its subcellular compartments [PMID 1916088]. The product of this pathway, tetrahydropteroyl mono-L-glutamate (tetrahydropteroylmonoglutamate, H4PteGlu1, THF), is merely the parent structure of this large family of coenzymes. Members of the family differ in the oxidation state of the pteridine ring, the character of the one-carbon substituent at the N5 and N10 positions (see folate transformations I), and the number of conjugated glutamate residues (see folate polyglutamylation). About This Pathway This pathway for the de novo biosynthesis of folates is found in bacteria, fungi, and plants. Folates are tripartite molecules and are made up of a pterin, 4-aminobenzoate and L-glutamate moieties. The first two are synthesized from GTP and chorismate, respectively (see pathway 6-hydroxymethyl-dihydropterin diphosphate biosynthesis I for the biosynthesis of the former). The consecutive action of the FolK, FolP, FolC, and FolA enzymes finally produces the final product, tetrahydropteroyl mono-L-glutamate [PMID 12039964]. In plants the pterin moiety is formed from GTP in the cytosol, which couples to pABA (synthesized in plastids) in mitochondria followed by subsequent glutamylation and reduction steps which may take place in cytosol, mitochondria and plastids [PMID 11960743, 11752472]. The recent discovery that folylpolyglutamate synthases are present in cytosol, mitochondria and plastids with each of them encoded by a different gene in Arabidopsis thaliana [PMID 11752472] points to the fact that at least parts of the pathway can be carried out independently in those compartments. In addition to the de novo pathway, many organisms also possess salvage pathways that are used to re-synthesize tetrahydrofolate from breakdown products of folates in the cell, such as 5 or 10-formyl-tetrahydrofolate. About Folates In Animals While plants and many microorganisms can synthesize folate coenzymes by the de novo synthesis pathway, vertebrates are absolutely dependent on nutritional sources, making folate a vitamin. Food folates exist mainly as N5-methyl-tetrahydropteroyl mono-L-glutamate (5-methyl-H4PteGlun) and 10-formyl-tetrahydrofolate mono-L-glutamate (formyl-H4PteGlun) [PMID 405403]. Polyglutamyl folates are hydrolyzed to folylmonoglutamates by γ-glutamyl hydrolase, and metabolized within the enterocyte into 5-methyl-H4PteGlu1. This monoglutamyl folate coenzyme is the plasma form of the vitamin [PMID 13906633, 2736319], and is transported to peripheral tissues where it is demethylated by the vitamin B12-dependent folylpolyglutamate γ-glutamyl hydrolase to monoglutamyl tetrahydrofolate (H4PteGlu1). Insufficient supply of the vitamin in vertebrates leads to anemia in adults, and has been shown to cause neural tube malformation in human embryos [PMID 11744531]. In addition, folate defficiency has been linked to a number of other birth defects, several types of cancer, dementia, affective disorders, Down's syndrom, and serious conditions affecting pregnancy outcome (for a review, see [PMID 11001804]).

Reactions in order:
1. (7,8-dihydropterin-6-yl)methyl diphosphate + 4-aminobenzoate => 7,8-dihydropteroate + diphosphate (EC 2.5.1.15; H2PTEROATESYNTH-RXN)
   enzyme: dihydropteroate synthase, encoded by Manes.10G001000
2. L-glutamate + 7,8-dihydropteroate + ATP => H+ + 7,8-dihydrofolate monoglutamate + phosphate + ADP (EC 6.3.2.12; DIHYDROFOLATESYNTH-RXN)
   enzyme: dihydrofolate synthetase, encoded by Manes.06G157100
3. a 7,8-dihydrofolate + NADPH + H+ => a tetrahydrofolate + NADP+ (EC 1.5.1.3; DIHYDROFOLATEREDUCT-RXN)
   enzyme: dihydrofolate reductase, encoded by Manes.10G014200, Manes.02G147600, Manes.11G084400, Manes.18G020100, Manes.04G073700

Genes (7): Manes.10G001000, Manes.06G157100, Manes.10G014200, Manes.02G147600, Manes.11G084400, Manes.18G020100, Manes.04G073700
